5-methoxycarbonylmethyl-2-thiouridine-tRNA biosynthesis in Elaeis guineensis

Class: tRNA modification. Proteins placed by automatic annotation (unreviewed entries).

Member: molybdopterin-synthase adenylyltransferase (EC 2.7.7.80); molybdopterin synthase sulfurtransferase (EC 2.8.1.11). Genes: LOC105048961 (A0A6I9RHD3)
  [molybdopterin-synthase sulfur-carrier protein]-C-terminal Gly-Gly + ATP + H(+) = [molybdopterin-synthase sulfur-carrier protein]-C-terminal Gly-Gly-AMP + diphosphate [RHEA:43616]
  [molybdopterin-synthase sulfur-carrier protein]-C-terminal Gly-Gly-AMP + S-sulfanyl-L-cysteinyl-[cysteine desulfurase] + AH2 = [molybdopterin-synthase sulfur-carrier protein]-C-terminal-Gly-aminoethanethioate + L-cysteinyl-[cysteine desulfurase] + A + AMP + 2 H(+) [RHEA:48612]
Member: tRNA carboxymethyluridine synthase (EC 2.3.1.311). Genes: LOC105051349 (A0A6I9RNT9)
  uridine(34) in tRNA + acetyl-CoA + S-adenosyl-L-methionine + H2O = 5-(carboxymethyl)uridine(34) in tRNA + 5'-deoxyadenosine + L-methionine + CoA + 2 H(+) [RHEA:61020]
Other members. Genes: LOC105033260 (A0A6I9QC12), LOC105044677 (A0A6I9R5Z5), LOC105048727 (A0A6I9RHW9), LOC105051388 (A0A6I9RQ24), LOC105054158 (A0A6I9RYD5), LOC105056970 (A0A6I9S5W2), LOC105055171 (A0A6I9S8M6), LOC105058042 (A0A6I9SGE2)
